One subsystem of 16bestgem Heterosigma akashiwo, a genome-scale metabolic model of Heterosigma akashiwo: 7 reactions and 25 genes.

reaction | equation | compartment | EC | gene rule | PMID
alpha-galactosidase | stachyose + H2O -> raffinose + α-D-galactopyranose | cytosol | - | H_akashiwo_Contig2926_2_1 | -
galactokinase | α-D-galactopyranose + ATP <-> H+ + α-D-galactose 1-phosphate + ADP | cytosol | - | (H_akashiwo_Contig3_232_1) or (H_akashiwo_Contig356_9_1) or (H_akashiwo_Contig356_10_1) | -
UDPglucose:alpha-D-galactose-1-phosphate uridylyltransferase | UDP-α-D-glucose + α-D-galactose 1-phosphate <-> UDP-α-D-galactose + α-D-glucopyranose 1-phosphate | cytosol | - | (H_akashiwo_Contig356_9_1) or (H_akashiwo_Contig356_10_1) | -
UDPglucose 4-epimerase | UDP-α-D-glucose <-> UDP-α-D-galactose | cytosol | - | (H_akashiwo_Contig12_112_1) or (H_akashiwo_Contig72_12_1) | -
UTP:alpha-D-hexose-1-phosphate uridylyltransferase | H+ + α-D-galactose 1-phosphate + UTP <-> UDP-α-D-galactose + diphosphate | cytosol | - | (H_akashiwo_Contig2760_3_1) or (H_akashiwo_Contig725_3_1) or (H_akashiwo_Contig77_13_1) or (H_akashiwo_Contig153_16_1) or (H_akashiwo_Contig725_3_1 and H_akashiwo_Contig77_13_1) or (H_akashiwo_Contig3545_3_1 and H_akashiwo_Contig3352_2_1 and H_akashiwo_Contig223_15_1 and H_akashiwo_Contig2887_1_1 and H_akashiwo_Contig1106_2_1) or (H_akashiwo_Contig563_2_1) or (H_akashiwo_Contig441_8_1) or (H_akashiwo_Contig2094_1_1) or (H_akashiwo_Contig49_2_1) or (H_akashiwo_Contig2055_3_1) or (H_akashiwo_Contig462_2_1) | -
UTP:alpha-D-glucose-1-phosphate uridylyltransferase | UTP + α-D-glucopyranose 1-phosphate + H+ <-> UDP-α-D-glucose + diphosphate | cytosol | - | (H_akashiwo_Contig1906_1_3) or (H_akashiwo_Contig77_13_1) or (H_akashiwo_Contig725_3_1) or (H_akashiwo_Contig2760_3_1) or (H_akashiwo_Contig153_16_1) or (H_akashiwo_Contig725_3_1 and H_akashiwo_Contig77_13_1) or (H_akashiwo_Contig3545_3_1 and H_akashiwo_Contig3352_2_1 and H_akashiwo_Contig223_15_1 and H_akashiwo_Contig2887_1_1 and H_akashiwo_Contig1106_2_1) or (H_akashiwo_Contig350_3_1) or (H_akashiwo_Contig1089_11_1) or (H_akashiwo_Contig563_2_1) or (H_akashiwo_Contig441_8_1) or (H_akashiwo_Contig2094_1_1) or (H_akashiwo_Contig49_2_1) or (H_akashiwo_Contig2055_3_1) or (H_akashiwo_Contig1906_1_4) or (H_akashiwo_Contig462_2_1) | -
raffinose alpha-galactosidase | raffinose + H2O -> α-D-galactopyranose + sucrose | cytosol | - | H_akashiwo_Contig2926_2_1 | -

Genes: H_akashiwo_Contig3_232_1, H_akashiwo_Contig356_9_1, H_akashiwo_Contig356_10_1, H_akashiwo_Contig1906_1_3, H_akashiwo_Contig77_13_1, H_akashiwo_Contig725_3_1, H_akashiwo_Contig2760_3_1, H_akashiwo_Contig153_16_1, H_akashiwo_Contig3545_3_1, H_akashiwo_Contig3352_2_1, H_akashiwo_Contig223_15_1, H_akashiwo_Contig2887_1_1, H_akashiwo_Contig1106_2_1, H_akashiwo_Contig350_3_1, H_akashiwo_Contig1089_11_1, H_akashiwo_Contig563_2_1, H_akashiwo_Contig441_8_1, H_akashiwo_Contig2094_1_1, H_akashiwo_Contig49_2_1, H_akashiwo_Contig2055_3_1, H_akashiwo_Contig1906_1_4, H_akashiwo_Contig462_2_1, H_akashiwo_Contig2926_2_1, H_akashiwo_Contig12_112_1, H_akashiwo_Contig72_12_1

Subsystem: stachyose degradation